# Protein homeostasis > ubiquitin-proteasome system > ubiquitin-fold protein conjugation > ubiquitin conjugation (ubiquitylation) > polyubiquitination > Ubc13-Uev1 conjugating E2 complex

Organism: Acer truncatum
Source: MapMan bin assignment (PLAZA 5.0)

Protein homeostasis > ubiquitin-proteasome system > ubiquitin-fold protein conjugation > ubiquitin conjugation (ubiquitylation) > polyubiquitination > Ubc13-Uev1 conjugating E2 complex > component Ubc13 (2):
- Atru.chr12.493
- Atru.chr3.3847

Protein homeostasis > ubiquitin-proteasome system > ubiquitin-fold protein conjugation > ubiquitin conjugation (ubiquitylation) > polyubiquitination > Ubc13-Uev1 conjugating E2 complex > component Uev1 (2):
- Atru.chr11.457
- Atru.chr8.1401

Identifier: 19.2.2.1.5.1
Parent bin: Protein homeostasis > ubiquitin-proteasome system > ubiquitin-fold protein conjugation > ubiquitin conjugation (ubiquitylation) > polyubiquitination
Child terms with annotated genes: Protein homeostasis > ubiquitin-proteasome system > ubiquitin-fold protein conjugation > ubiquitin conjugation (ubiquitylation) > polyubiquitination > Ubc13-Uev1 conjugating E2 complex > component Ubc13 (2); Protein homeostasis > ubiquitin-proteasome system > ubiquitin-fold protein conjugation > ubiquitin conjugation (ubiquitylation) > polyubiquitination > Ubc13-Uev1 conjugating E2 complex > component Uev1 (2)
